Glycerophospholipid metabolism in Wheat blue dwarf phytoplasma
Subsystem of EMBL GEMs Wheat blue dwarf phytoplasma, a genome-scale metabolic model of Wheat blue dwarf phytoplasma. It holds 82 reactions and 6 genes.
The model file names no subsystems; reactions are grouped by the subsystem or pathway that their identifiers have in BiGG, VMH, KEGG or MetaCyc, so a group may be only a fragment of its pathway.

- 2-Acyl-sn-glycero-3-phosphoethanolamine (n-C14:1) + ATP + Tetradecenoate (n-C14:1) -> AMP + Phosphatidylethanolamine (ditetradec-7-enoyl, n-C14:1) + Diphosphate in the cytosol. 2-acyl-glycerophospho-ethanolamine acyltransferase (n-C14:1), no gene assigned.
- 2-Acyl-sn-glycero-3-phosphoglycerol (n-C14:1) + ATP + Tetradecenoate (n-C14:1) -> AMP + Phosphatidylglycerol (ditetradec-7-enoyl, n-C14:1) + Diphosphate in the cytosol. 2-acyl-glycerophospho-glycerol acyltransferase (n-C14:1), no gene assigned.
- 1,2-Diacyl-sn-glycerol (dihexadec-9-enoyl, n-C16:1) + ATP -> ADP + H+ + 1,2-dihexadec-9-enoyl-sn-glycerol 3-phosphate in the cytosol. Diacylglycerol kinase (n-C16:1), no gene assigned.
- CTP + H+ + 1,2-dihexadec-9-enoyl-sn-glycerol 3-phosphate -> CDP-1,2-dihexadec-9-enoylglycerol + Diphosphate in the cytosol. CDP-diacylglycerol synthetase (n-C16:1) (EC 2.7.7.41), encoded by WP_024563401.1 or WP_024563721.1.
- CDP-1,2-dihexadec-9-enoylglycerol + Glycerol 3-phosphate -> CMP + H+ + Phosphatidylglycerophosphate (dihexadec-9-enoyl, n-C16:1) in the cytosol. Phosphatidylglycerol synthase (n-C16:1) (EC 2.7.8.5), encoded by WP_024563460.1.
- H2O + Phosphatidylglycerophosphate (dihexadec-9-enoyl, n-C16:1) -> Phosphatidylglycerol (dihexadec-9-enoyl, n-C16:1) + Phosphate in the cytosol. Phosphatidylglycerol phosphate phosphatase (n-C16:1) (EC 3.1.3.27), no gene assigned.
- 1,2-Diacyl-sn-glycerol (dioctadecanoyl, n-C18:0) + ATP -> ADP + H+ + 1,2-dioctadecanoyl-sn-glycerol 3-phosphate in the cytosol. Diacylglycerol kinase (n-C18:0), no gene assigned.
- CTP + H+ + 1,2-dioctadecanoyl-sn-glycerol 3-phosphate -> CDP-1,2-dioctadecanoylglycerol + Diphosphate in the cytosol. CDP-diacylglycerol synthetase (n-C18:0) (EC 2.7.7.41), encoded by WP_024563401.1 or WP_024563721.1.
- CDP-1,2-dioctadecanoylglycerol + Glycerol 3-phosphate -> CMP + H+ + Phosphatidylglycerophosphate (dioctadecanoyl, n-C18:0) in the cytosol. Phosphatidylglycerol synthase (n-C18:0) (EC 2.7.8.5), encoded by WP_024563460.1.
- H2O + Phosphatidylglycerophosphate (dioctadecanoyl, n-C18:0) -> Phosphatidylglycerol (dioctadecanoyl, n-C18:0) + Phosphate in the cytosol. Phosphatidylglycerol phosphate phosphatase (n-C18:0) (EC 3.1.3.27), no gene assigned.
- 2-dodecanoyl-sn-glycerol 3-phosphate + H2O -> Dodecanoate (n-C12:0) + Glycerol 3-phosphate + 2 H+ in the cytosol. Lysophospholipase L2 (2-acylglycerophosphotidate, n-C12:0) (EC 3.1.1.5), no gene assigned.
- 2-Acyl-sn-glycero-3-phosphoethanolamine (n-C12:0) + ATP + Dodecanoate (n-C12:0) -> AMP + Phosphatidylethanolamine (didodecanoyl, n-C12:0) + Diphosphate in the cytosol. 2-acyl-glycerophospho-ethanolamine acyltransferase (n-C12:0), no gene assigned.
- 2-Acyl-sn-glycero-3-phosphoglycerol (n-C12:0) + ATP + Dodecanoate (n-C12:0) -> AMP + Phosphatidylglycerol (didodecanoyl, n-C12:0) + Diphosphate in the cytosol. 2-acyl-glycerophospho-glycerol acyltransferase (n-C12:0), no gene assigned.
- Dodecanoyl-ACP (n-C12:0ACP) + Glycerol 3-phosphate -> 1-dodecanoyl-sn-glycerol 3-phosphate + Acyl carrier protein in the cytosol. Glycerol-3-phosphate acyltransferase (C12:0) (EC 2.3.1.15), encoded by WP_024563483.1.
- 1-dodecanoyl-sn-glycerol 3-phosphate + Dodecanoyl-ACP (n-C12:0ACP) -> Acyl carrier protein + 1,2-didodecanoyl-sn-glycerol 3-phosphate in the cytosol. 1-tetradecanoyl-sn-glycerol 3-phosphate O-acyltransferase (n-C12:0) (EC 2.3.1.51), encoded by WP_024563594.1.
- CTP + H+ + 1,2-didodecanoyl-sn-glycerol 3-phosphate -> CDP-1,2-didodecanoylglycerol + Diphosphate in the cytosol. CDP-diacylglycerol synthetase (n-C12:0) (EC 2.7.7.41), encoded by WP_024563401.1.
- CDP-1,2-didodecanoylglycerol + Glycerol 3-phosphate -> CMP + H+ + Phosphatidylglycerophosphate (didodecanoyl, n-C12:0) in the cytosol. Phosphatidylglycerol synthase (n-C12:0) (EC 2.7.8.5), encoded by WP_024563460.1.
- Glycerol 3-phosphate + Myristoyl-ACP (n-C14:0ACP) -> 1-tetradecanoyl-sn-glycerol 3-phosphate + Acyl carrier protein in the cytosol. Glycerol-3-phosphate acyltransferase (C14:0) (EC 2.3.1.15), encoded by WP_024563483.1.
- 1-tetradecanoyl-sn-glycerol 3-phosphate + Myristoyl-ACP (n-C14:0ACP) -> Acyl carrier protein + 1,2-ditetradecanoyl-sn-glycerol 3-phosphate in the cytosol. 1-tetradecanoyl-sn-glycerol 3-phosphate O-acyltransferase (n-C14:0) (EC 2.3.1.51), encoded by WP_024563594.1.
- CTP + H+ + 1,2-ditetradecanoyl-sn-glycerol 3-phosphate -> CDP-1,2-ditetradecanoylglycerol + Diphosphate in the cytosol. CDP-diacylglycerol synthetase (n-C14:0) (EC 2.7.7.41), encoded by WP_024563401.1.
- CDP-1,2-ditetradecanoylglycerol + Glycerol 3-phosphate -> CMP + H+ + Phosphatidylglycerophosphate (ditetradecanoyl, n-C14:0) in the cytosol. Phosphatidylglycerol synthase (n-C14:0), encoded by WP_024563460.1.
- Glycerol 3-phosphate + Palmitoyl-ACP (n-C16:0ACP) -> 1-hexadecanoyl-sn-glycerol 3-phosphate + Acyl carrier protein in the cytosol. Glycerol-3-phosphate acyltransferase (C16:0) (EC 2.3.1.15), encoded by WP_024563483.1.
- 1-hexadecanoyl-sn-glycerol 3-phosphate + Palmitoyl-ACP (n-C16:0ACP) -> Acyl carrier protein + 1,2-dihexadecanoyl-sn-glycerol 3-phosphate in the cytosol. 1-hexadecanoyl-sn-glycerol 3-phosphate O-acyltransferase (n-C16:0) (EC 2.3.1.51), encoded by WP_024563594.1.
- CTP + H+ + 1,2-dihexadecanoyl-sn-glycerol 3-phosphate -> CDP-1,2-dihexadecanoylglycerol + Diphosphate in the cytosol. CDP-diacylglycerol synthetase (n-C16:0) (EC 2.7.7.41), encoded by WP_024563401.1 or WP_024563721.1.
- CDP-1,2-dihexadecanoylglycerol + Glycerol 3-phosphate -> CMP + H+ + Phosphatidylglycerophosphate (dihexadecanoyl, n-C16:0) in the cytosol. Phosphatidylglycerol synthase (n-C16:0) (EC 2.7.8.5), encoded by WP_024563460.1.
- Glycerol 3-phosphate + Cis-hexadec-9-enoyl-[acyl-carrier protein] (n-C16:1) -> 1-hexadec-9-enoyl-sn-glycerol 3-phosphate + Acyl carrier protein in the cytosol. Glycerol-3-phosphate acyltransferase (C16:1) (EC 2.3.1.15), encoded by WP_024563483.1.
- 1-hexadec-9-enoyl-sn-glycerol 3-phosphate + Cis-hexadec-9-enoyl-[acyl-carrier protein] (n-C16:1) -> Acyl carrier protein + 1,2-dihexadec-9-enoyl-sn-glycerol 3-phosphate in the cytosol. 1-hexadec-7-enoyl-sn-glycerol 3-phosphate O-acyltransferase (n-C16:1) (EC 2.3.1.51), encoded by WP_024563594.1.
- Glycerol 3-phosphate + Octadecanoyl-ACP (n-C18:0ACP) -> 1-octadecanoyl-sn-glycerol 3-phosphate + Acyl carrier protein in the cytosol. Glycerol-3-phosphate acyltransferase (C18:0) (EC 2.3.1.15), encoded by WP_024563483.1.
- 1-octadecanoyl-sn-glycerol 3-phosphate + Octadecanoyl-ACP (n-C18:0ACP) -> Acyl carrier protein + 1,2-dioctadecanoyl-sn-glycerol 3-phosphate in the cytosol. 1-octadecanoyl-sn-glycerol 3-phosphate O-acyltransferase (n-C18:0) (EC 2.3.1.51), encoded by WP_024563594.1.
- Glycerol 3-phosphate + Cis-octadec-11-enoyl-[acyl-carrier protein] (n-C18:1) -> 1-octadec-11-enoyl-sn-glycerol 3-phosphate + Acyl carrier protein in the cytosol. Glycerol-3-phosphate acyltransferase (C18:1) (EC 2.3.1.15), encoded by WP_024563483.1.
- 1-octadec-11-enoyl-sn-glycerol 3-phosphate + Cis-octadec-11-enoyl-[acyl-carrier protein] (n-C18:1) -> Acyl carrier protein + 1,2-dioctadec-11-enoyl-sn-glycerol 3-phosphate in the cytosol. 1-octadec-7-enoyl-sn-glycerol 3-phosphate O-acyltransferase (n-C18:1) (EC 2.3.1.51), encoded by WP_024563594.1.
- CTP + H+ + 1,2-dioctadec-11-enoyl-sn-glycerol 3-phosphate -> CDP-1,2-dioctadec-11-enoylglycerol + Diphosphate in the cytosol. CDP-diacylglycerol synthetase (n-C18:1) (EC 2.7.7.41), encoded by WP_024563401.1 or WP_024563721.1.
- CDP-1,2-dioctadec-11-enoylglycerol + Glycerol 3-phosphate -> CMP + H+ + Phosphatidylglycerophosphate (dioctadec-11-enoyl, n-C18:1) in the cytosol. Phosphatidylglycerol synthase (n-C18:1) (EC 2.7.8.5), encoded by WP_024563460.1.
- H2O + Phosphatidylglycerophosphate (dioctadec-11-enoyl, n-C18:1) -> Phosphatidylglycerol (dioctadec-11-enoyl, n-C18:1) + Phosphate in the cytosol. Phosphatidylglycerol phosphate phosphatase (n-C18:1) (EC 3.1.3.27), no gene assigned.
- Glycerol 3-phosphate + NAD+ <-> Dihydroxyacetone phosphate + H+ + NADH in the cytosol. Glycerol-3-phosphate dehydrogenase (NAD) (EC 1.1.1.94), encoded by WP_024563653.1.
- 2-tetradecanoyl-sn-glycerol 3-phosphate + H2O -> Glycerol 3-phosphate + 2 H+ + Tetradecanoate (n-C14:0) in the cytosol. Lysophospholipase L2 (2-acylglycerophosphotidate, n-C14:0) (EC 3.1.1.5), no gene assigned.
- 2-Acyl-sn-glycero-3-phosphoethanolamine (n-C14:0) + ATP + Tetradecanoate (n-C14:0) -> AMP + Phosphatidylethanolamine (ditetradecanoyl, n-C14:0) + Diphosphate in the cytosol. 2-acyl-glycerophospho-ethanolamine acyltransferase (n-C14:0), no gene assigned.
- 2-Acyl-sn-glycero-3-phosphoglycerol (n-C14:0) + ATP + Tetradecanoate (n-C14:0) -> AMP + Phosphatidylglycerol (ditetradecanoyl, n-C14:0) + Diphosphate in the cytosol. 2-acyl-glycerophospho-glycerol acyltransferase (n-C14:0), no gene assigned.
- 2-hexadecanoyl-sn-glycerol 3-phosphate + H2O -> Glycerol 3-phosphate + 2 H+ + Hexadecanoate (n-C16:0) in the cytosol. Lysophospholipase L2 (2-acylglycerophosphotidate, n-C16:0) (EC 3.1.1.5), no gene assigned.
- 2-Acyl-sn-glycero-3-phosphoethanolamine (n-C16:0) + ATP + Hexadecanoate (n-C16:0) -> AMP + Phosphatidylethanolamine (dihexadecanoyl, n-C16:0) + Diphosphate in the cytosol. 2-acyl-glycerophospho-ethanolamine acyltransferase (n-C16:0) (EC 2.3.1.40), no gene assigned.
- 2-Acyl-sn-glycero-3-phosphoglycerol (n-C16:0) + ATP + Hexadecanoate (n-C16:0) -> AMP + Phosphatidylglycerol (dihexadecanoyl, n-C16:0) + Diphosphate in the cytosol. 2-acyl-glycerophospho-glycerol acyltransferase (n-C16:0), no gene assigned.
- 2-hexadec-9-enoyl-sn-glycerol 3-phosphate + H2O -> Glycerol 3-phosphate + 2 H+ + Hexadecenoate (n-C16:1) in the cytosol. Lysophospholipase L2 (2-acylglycerophosphotidate, n-C16:1), no gene assigned.
- 2-octadecanoyl-sn-glycerol 3-phosphate + H2O -> Glycerol 3-phosphate + 2 H+ + Octadecanoate (n-C18:0) in the cytosol. Lysophospholipase L2 (2-acylglycerophosphotidate, n-C18:0) (EC 3.1.1.5), no gene assigned.
- 2-Acyl-sn-glycero-3-phosphoethanolamine (n-C18:0) + ATP + Octadecanoate (n-C18:0) -> AMP + Phosphatidylethanolamine (dioctadecanoyl, n-C18:0) + Diphosphate in the cytosol. 2-acyl-glycerophospho-ethanolamine acyltransferase (n-C18:0) (EC 2.3.1.40), no gene assigned.
- 2-octadec-11-enoyl-sn-glycerol 3-phosphate + H2O -> Glycerol 3-phosphate + 2 H+ + Octadecenoate (n-C18:1) in the cytosol. Lysophospholipase L2 (2-acylglycerophosphotidate, n-C18:1), no gene assigned.
- 2-Acyl-sn-glycero-3-phosphoethanolamine (n-C18:1) + ATP + Octadecenoate (n-C18:1) -> AMP + Phosphatidylethanolamine (dioctadec-11-enoyl, n-C18:1) + Diphosphate in the cytosol. 2-acyl-glycerophospho-ethanolamine acyltransferase (n-C18:1), no gene assigned.
- H2O + Phosphatidylglycerophosphate (didodecanoyl, n-C12:0) -> Phosphatidylglycerol (didodecanoyl, n-C12:0) + Phosphate in the periplasm. Phosphatidylglycerol phosphate phosphatase (periplasm, n-C14:0) (EC 3.1.3.27), no gene assigned.
- 2 Phosphatidylglycerol (didodecanoyl, n-C12:0) <-> Cardiolipin (tetradodecanoyl, n-C12:0) + Glycerol in the periplasm. Cardiolipin synthase (periplasmic, n-C12:0), no gene assigned.
- Cardiolipin (tetradodecanoyl, n-C12:0) + H2O -> H+ + 1,2-didodecanoyl-sn-glycerol 3-phosphate + Phosphatidylglycerol (didodecanoyl, n-C12:0) in the periplasm. Cardiolipin hydrolase (periplasm, n-C12:0), no gene assigned.
- H2O + 1,2-didodecanoyl-sn-glycerol 3-phosphate -> 2-dodecanoyl-sn-glycerol 3-phosphate + Dodecanoate (n-C12:0) in the periplasm. Phospholipase A1 (phosphatidate, n-C12:0) (periplasm) (EC 3.1.1.32), no gene assigned.
- H2O + Phosphatidylglycerol (didodecanoyl, n-C12:0) -> 2-Acyl-sn-glycero-3-phosphoglycerol (n-C12:0) + Dodecanoate (n-C12:0) + H+ in the periplasm. Phospholipase A1 (phosphatidylglycerol, n-C12:0) (periplasm), no gene assigned.
- 2 Phosphatidylglycerol (ditetradecanoyl, n-C14:0) <-> Cardiolipin (tetratetradecanoyl, n-C14:0) + Glycerol in the periplasm. Cardiolipin synthase (periplasmic, n-C14:0), no gene assigned.
- Cardiolipin (tetratetradecanoyl, n-C14:0) + H2O -> H+ + 1,2-ditetradecanoyl-sn-glycerol 3-phosphate + Phosphatidylglycerol (ditetradecanoyl, n-C14:0) in the periplasm. Cardiolipin hydrolase (periplasm, n-C14:0), no gene assigned.
- H2O + 1,2-ditetradecanoyl-sn-glycerol 3-phosphate -> 2-tetradecanoyl-sn-glycerol 3-phosphate + Tetradecanoate (n-C14:0) in the periplasm. Phospholipase A1 (phosphatidate, n-C14:0) (periplasm) (EC 3.1.1.32), no gene assigned.
- H2O + Phosphatidylglycerol (ditetradecanoyl, n-C14:0) -> 2-Acyl-sn-glycero-3-phosphoglycerol (n-C14:0) + H+ + Tetradecanoate (n-C14:0) in the periplasm. Phospholipase A1 (phosphatidylglycerol, n-C14:0) (periplasm), no gene assigned.
- 2 Phosphatidylglycerol (dihexadecanoyl, n-C16:0) <-> Cardiolipin (tetrahexadecanoyl, n-C16:0) + Glycerol in the periplasm. Cardiolipin synthase (periplasmic, n-C16:0), no gene assigned.
- Cardiolipin (tetrahexadecanoyl, n-C16:0) + H2O -> H+ + 1,2-dihexadecanoyl-sn-glycerol 3-phosphate + Phosphatidylglycerol (dihexadecanoyl, n-C16:0) in the periplasm. Cardiolipin hydrolase (periplasm, n-C16:0), no gene assigned.
- H2O + 1,2-dihexadecanoyl-sn-glycerol 3-phosphate -> 2-hexadecanoyl-sn-glycerol 3-phosphate + Hexadecanoate (n-C16:0) in the periplasm. Phospholipase A1 (phosphatidate, n-C16:0) (periplasm) (EC 3.1.1.32), no gene assigned.
- H2O + Phosphatidylglycerol (dihexadecanoyl, n-C16:0) -> 2-Acyl-sn-glycero-3-phosphoglycerol (n-C16:0) + H+ + Hexadecanoate (n-C16:0) in the periplasm. Phospholipase A1 (phosphatidylglycerol, n-C16:0) (periplasm), no gene assigned.
- 2 Phosphatidylglycerol (dihexadec-9-enoyl, n-C16:1) <-> Cardiolipin (tetrahexadec-9-enoyl, n-C16:1) + Glycerol in the periplasm. Cardiolipin synthase (periplasmic, n-C16:1), no gene assigned.
- Cardiolipin (tetrahexadec-9-enoyl, n-C16:1) + H2O -> H+ + 1,2-dihexadec-9-enoyl-sn-glycerol 3-phosphate + Phosphatidylglycerol (dihexadec-9-enoyl, n-C16:1) in the periplasm. Cardiolipin hydrolase (periplasm, n-C16:1), no gene assigned.
- H2O + 1,2-dihexadec-9-enoyl-sn-glycerol 3-phosphate -> 1,2-Diacyl-sn-glycerol (dihexadec-9-enoyl, n-C16:1) + Phosphate in the periplasm. Phosphatidate phosphatase (periplasmic, n-C16:1), no gene assigned.
- H2O + 1,2-dihexadec-9-enoyl-sn-glycerol 3-phosphate -> 2-hexadec-9-enoyl-sn-glycerol 3-phosphate + Hexadecenoate (n-C16:1) in the periplasm. Phospholipase A1 (phosphatidate, n-C16:1) (periplasm), no gene assigned.
- 2 Phosphatidylglycerol (dioctadecanoyl, n-C18:0) <-> Cardiolipin (tetraoctadecanoyl, n-C18:0) + Glycerol in the periplasm. Cardiolipin synthase (periplasmic, n-C18:0), no gene assigned.
- Cardiolipin (tetraoctadecanoyl, n-C18:0) + H2O -> H+ + 1,2-dioctadecanoyl-sn-glycerol 3-phosphate + Phosphatidylglycerol (dioctadecanoyl, n-C18:0) in the periplasm. Cardiolipin hydrolase (periplasm, n-C18:0), no gene assigned.
- H2O + 1,2-dioctadecanoyl-sn-glycerol 3-phosphate -> 1,2-Diacyl-sn-glycerol (dioctadecanoyl, n-C18:0) + Phosphate in the periplasm. Phosphatidate phosphatase (periplasmic, n-C18:0), no gene assigned.
- H2O + 1,2-dioctadecanoyl-sn-glycerol 3-phosphate -> 2-octadecanoyl-sn-glycerol 3-phosphate + Octadecanoate (n-C18:0) in the periplasm. Phospholipase A1 (phosphatidate, n-C18:0) (periplasm) (EC 3.1.1.32), no gene assigned.
- 2 Phosphatidylglycerol (dioctadec-11-enoyl, n-C18:1) <-> Cardiolipin (tetraoctadec-11-enoyl, n-C18:1) + Glycerol in the periplasm. Cardiolipin synthase (periplasmic, n-C18:1), no gene assigned.
- Cardiolipin (tetraoctadec-11-enoyl, n-C18:1) + H2O -> H+ + 1,2-dioctadec-11-enoyl-sn-glycerol 3-phosphate + Phosphatidylglycerol (dioctadec-11-enoyl, n-C18:1) in the periplasm. Cardiolipin hydrolase (periplasm, n-C18:1), no gene assigned.
- H2O + 1,2-dioctadec-11-enoyl-sn-glycerol 3-phosphate -> 2-octadec-11-enoyl-sn-glycerol 3-phosphate + Octadecenoate (n-C18:1) in the periplasm. Phospholipase A1 (phosphatidate, n-C18:1) (periplasm), no gene assigned.
- H2O + Phosphatidylglycerophosphate (ditetradecanoyl, n-C14:0) -> Phosphatidylglycerol (ditetradecanoyl, n-C14:0) + Phosphate in the periplasm. Phosphatidylglycerol phosphate phosphatase (periplasm, n-C14:0), no gene assigned.
- H2O + Phosphatidylglycerophosphate (dihexadecanoyl, n-C16:0) -> Phosphatidylglycerol (dihexadecanoyl, n-C16:0) + Phosphate in the periplasm. Phosphatidylglycerol phosphate phosphatase (periplasm, n-C16:0) (EC 3.1.3.27), no gene assigned.
- H2O + Phosphatidylglycerophosphate (dihexadec-9-enoyl, n-C16:1) -> Phosphatidylglycerol (dihexadec-9-enoyl, n-C16:1) + Phosphate in the periplasm. Phosphatidylglycerol phosphate phosphatase (periplasm, n-C16:1) (EC 3.1.3.27), no gene assigned.
- H2O + Phosphatidylglycerophosphate (dioctadecanoyl, n-C18:0) -> Phosphatidylglycerol (dioctadecanoyl, n-C18:0) + Phosphate in the periplasm. Phosphatidylglycerol phosphate phosphatase (periplasm, n-C18:0) (EC 3.1.3.27), no gene assigned.
- H2O + Phosphatidylglycerophosphate (dioctadec-11-enoyl, n-C18:1) -> Phosphatidylglycerol (dioctadec-11-enoyl, n-C18:1) + Phosphate in the periplasm. Phosphatidylglycerol phosphate phosphatase (periplasm, n-C18:1) (EC 3.1.3.27), no gene assigned.
- H2O + Phosphatidylethanolamine (didodecanoyl, n-C12:0) -> 2-Acyl-sn-glycero-3-phosphoethanolamine (n-C12:0) + Dodecanoate (n-C12:0) + H+ in the periplasm. Phospholipase A1 (phosphatidylethanolamine, n-C12:0) (periplasm), no gene assigned.
- H2O + Phosphatidylethanolamine (ditetradecanoyl, n-C14:0) -> 2-Acyl-sn-glycero-3-phosphoethanolamine (n-C14:0) + H+ + Tetradecanoate (n-C14:0) in the periplasm. Phospholipase A1 (phosphatidylethanolamine, n-C14:0) (periplasm), no gene assigned.
- H2O + Phosphatidylethanolamine (ditetradec-7-enoyl, n-C14:1) -> 2-Acyl-sn-glycero-3-phosphoethanolamine (n-C14:1) + H+ + Tetradecenoate (n-C14:1) in the periplasm. Phospholipase A1 (phosphatidylethanolamine, n-C14:1) (periplasm), no gene assigned.
- H2O + Phosphatidylethanolamine (dihexadecanoyl, n-C16:0) -> 2-Acyl-sn-glycero-3-phosphoethanolamine (n-C16:0) + H+ + Hexadecanoate (n-C16:0) in the periplasm. Phospholipase A1 (phosphatidylethanolamine, n-C16:0) (periplasm) (EC 3.1.1.32), no gene assigned.
- H2O + Phosphatidylethanolamine (dioctadecanoyl, n-C18:0) -> 2-Acyl-sn-glycero-3-phosphoethanolamine (n-C18:0) + H+ + Octadecanoate (n-C18:0) in the periplasm. Phospholipase A1 (phosphatidylethanolamine, n-C18:0) (periplasm) (EC 3.1.1.32), no gene assigned.
- H2O + Phosphatidylethanolamine (dioctadec-11-enoyl, n-C18:1) -> 2-Acyl-sn-glycero-3-phosphoethanolamine (n-C18:1) + H+ + Octadecenoate (n-C18:1) in the periplasm. Phospholipase A1 (phosphatidylethanolamine, n-C18:1) (periplasm), no gene assigned.
- H2O + Phosphatidylglycerol (ditetradec-7-enoyl, n-C14:1) -> 2-Acyl-sn-glycero-3-phosphoglycerol (n-C14:1) + H+ + Tetradecenoate (n-C14:1) in the periplasm. Phospholipase A1 (phosphatidylglycerol, n-C14:1) (periplasm), no gene assigned.

Genes: WP_024563594.1, WP_024563401.1, WP_024563721.1, WP_024563483.1, WP_024563653.1, WP_024563460.1